tRNA modification in Candidatus Thiodictyon syntrophicum Cad16T

Genome GCF_002813775.1 (Gammaproteobacteria); 44 of 67 orthologous groups present.

- DusA, tRNA-dihydrouridine synthase (COG0042; EC 1.3.1.91): THSYN_RS01685 (WP_100917610.1, 340 aa), THSYN_RS28260 (WP_100922641.1, 334 aa)
  (1) 5,6-dihydrouridine(20) in tRNA + NADP(+) = uridine(20) in tRNA + NADPH + H(+). (2) 5,6-dihydrouridine(20) in tRNA + NAD(+) = uridine(20) in tRNA + NADH + H(+)
- MiaA, tRNA A37 N6-isopentenylltransferase MiaA (COG0324; EC 2.5.1.75): THSYN_RS15795 (WP_100919985.1, 320 aa)
  adenosine(37) in tRNA + dimethylallyl diphosphate = N(6)-dimethylallyladenosine(37) in tRNA + diphosphate
- MiaB, tRNA A37 methylthiotransferase MiaB (COG0621; EC 2.8.4.3): THSYN_RS01590 (WP_236848769.1, 448 aa), THSYN_RS10595 (WP_100919110.1, 448 aa), THSYN_RS21410 (WP_100920911.1, 436 aa), THSYN_RS21915 (WP_100920996.1, 178 aa)
  N(6)-dimethylallyladenosine(37) in tRNA + (sulfur carrier)-SH + AH2 + 2 S-adenosyl-L-methionine = 2-methylsulfanyl-N(6)-dimethylallyladenosine(37) in tRNA + (sulfur carrier)-H + 5'-deoxyadenosine + L-methionine + A + S-adenosyl-L-homocysteine + 2 H(+)
- TsaB, tRNA A37 threonylcarbamoyladenosine modification protein TsaB (COG1214): THSYN_RS13685 (WP_100919641.1, 235 aa)
- TsaC, tRNA A37 threonylcarbamoyladenosine synthetase subunit TsaC/SUA5/YrdC (COG0009; EC 2.7.7.87): THSYN_RS01425 (WP_100917561.1, 188 aa), THSYN_RS13065 (WP_100919537.1, 209 aa)
  L-threonine + hydrogencarbonate + ATP = L-threonylcarbamoyladenylate + diphosphate + H2O
- TsaD, tRNA A37 threonylcarbamoyltransferase TsaD (COG0533; EC 2.3.1.234): THSYN_RS20990 (WP_100920843.1, 344 aa)
  L-threonylcarbamoyladenylate + adenosine(37) in tRNA = N(6)-L-threonylcarbamoyladenosine(37) in tRNA + AMP + H(+)
- TsaE, tRNA A37 threonylcarbamoyladenosine biosynthesis protein TsaE (COG0802): THSYN_RS21625 (WP_100920950.1, 152 aa)
- TcdA, tRNA A37 threonylcarbamoyladenosine dehydratase (COG1179): THSYN_RS19545 (WP_236848618.1, 258 aa)
- TrmB, tRNA G46 N7-methylase TrmB (COG0220; EC 2.1.1.33): THSYN_RS02540 (WP_100922269.1, 241 aa)
  guanosine(46) in tRNA + S-adenosyl-L-methionine = N(7)-methylguanosine(46) in tRNA + S-adenosyl-L-homocysteine
- TrmD, tRNA G37 N-methylase TrmD (COG0336; EC 2.1.1.228): THSYN_RS27300 (WP_100921910.1, 257 aa)
  guanosine(37) in tRNA + S-adenosyl-L-methionine = N(1)-methylguanosine(37) in tRNA + S-adenosyl-L-homocysteine + H(+)
- MnmA, tRNA U34 2-thiouridine synthase MnmA/TrmU, contains the PP-loop ATPase domain (COG0482; EC 2.8.1.13): THSYN_RS08640 (WP_236848829.1, 358 aa)
  S-sulfanyl-L-cysteinyl-[protein] + uridine(34) in tRNA + AH2 + ATP = 2-thiouridine(34) in tRNA + L-cysteinyl-[protein] + A + AMP + diphosphate + H(+)
- MnmE, tRNA U34 5-carboxymethylaminomethyl modifying GTPase MnmE/TrmE (COG0486): THSYN_RS29275 (WP_100922230.1, 445 aa)
- MnmG, tRNA U34 5-carboxymethylaminomethyl modifying enzyme MnmG/GidA (COG0445): THSYN_RS29255 (WP_100922228.1, 624 aa)
- PcnB, tRNA nucleotidyltransferase/poly(A) polymerase (COG0617; EC 2.7.7.72): THSYN_RS17810 (WP_100920313.1, 458 aa), THSYN_RS22150 (WP_100921037.1, 428 aa)
  a tRNA precursor + 2 CTP + ATP = a tRNA with a 3' CCA end + 3 diphosphate
- QueA, S-adenosylmethionine:tRNA-ribosyltransferase-isomerase (queuine synthetase) (COG0809; EC 2.4.99.17): THSYN_RS24080 (WP_100921381.1, 342 aa)
  7-aminomethyl-7-carbaguanosine(34) in tRNA + S-adenosyl-L-methionine = epoxyqueuosine(34) in tRNA + adenine + L-methionine + 2 H(+)
- QueC, 7-cyano-7-deazaguanine synthase (queuosine biosynthesis) (COG0603; EC 6.3.4.20): THSYN_RS01070 (WP_100917500.1, 231 aa)
  7-carboxy-7-carbaguanine + NH4(+) + 2 ATP = 7-cyano-7-carbaguanine + 2 AMP + 2 diphosphate + 2 H(+)
- QueD, 6-pyruvoyl-tetrahydropterin synthase (COG0720; EC 4.1.2.50): THSYN_RS01065 (WP_100917499.1, 364 aa), THSYN_RS30580 (WP_100922853.1, 134 aa)
  7,8-dihydroneopterin 3'-triphosphate + H2O = 6-carboxy-5,6,7,8-tetrahydropterin + triphosphate + acetaldehyde + 2 H(+)
- QueE, 7-carboxy-7-deazaguanine synthase NrdG/QueE (COG0602; EC:4.3.99.3): THSYN_RS01060 (WP_100917498.1, 213 aa), THSYN_RS06250 (WP_100918376.1, 221 aa)
  6-carboxy-5,6,7,8-tetrahydropterin + H(+) = 7-carboxy-7-carbaguanine + NH4(+)
- QueFC, NADPH-dependent 7-cyano-7-deazaguanine reductase QueF, C-terminal domain (COG0780; EC 1.7.1.13): THSYN_RS00320 (WP_100917376.1, 129 aa)
  7-aminomethyl-7-carbaguanine + 2 NADP(+) = 7-cyano-7-carbaguanine + 2 NADPH + 3 H(+)
- QueG, Epoxyqueuosine reductase QueG (queuosine biosynthesis) (COG1600; EC 1.17.99.6): THSYN_RS07400 (WP_100922333.1, 361 aa)
  epoxyqueuosine(34) in tRNA + AH2 = queuosine(34) in tRNA + A + H2O
- SpoU, tRNA G18 (ribose-2'-O)-methylase SpoU (COG0566; EC 2.1.1.34): THSYN_RS03665 (WP_100917948.1, 249 aa)
  guanosine(18) in tRNA + S-adenosyl-L-methionine = 2'-O-methylguanosine(18) in tRNA + S-adenosyl-L-homocysteine + H(+)
- TadA, tRNA(Arg) A34 adenosine deaminase TadA (COG0590; EC 3.5.4.33): THSYN_RS05330 (WP_100918217.1, 163 aa), THSYN_RS23240 (WP_100922558.1, 166 aa)
  adenosine(34) in tRNA + H2O + H(+) = inosine(34) in tRNA + NH4(+)
- RluF, tRNA(Tyr)-35 pseudouridylate synthase RluF (COG1187): THSYN_RS11055 (WP_236848936.1, 289 aa)
- Tgt, Queuine/archaeosine tRNA-ribosyltransferase (COG0343; EC 2.4.2.29): THSYN_RS28565 (WP_100922115.1, 371 aa)
  7-aminomethyl-7-carbaguanine + guanosine(34) in tRNA = 7-aminomethyl-7-carbaguanosine(34) in tRNA + guanine
- Thg1, tRNA(His) 5'-end guanylyltransferase (COG4021; EC 2.7.7.79): THSYN_RS30770 (WP_100922879.1, 282 aa)
  a 5'-end ribonucleotide-tRNA(His) + GTP + ATP + H2O = a 5'-end phospho-guanosine-ribonucleotide-tRNA(His) + AMP + 2 diphosphate + H(+)
- TilS, tRNA(Ile)-lysidine synthase TilS/MesJ or tRNA-C32 2-thiocytidine synthase TtcA (COG0037; EC 6.3.4.19;EC 2.8.1.-): THSYN_RS08575 (WP_100918762.1, 461 aa)
  cytidine(34) in tRNA(Ile2) + L-lysine + ATP = lysidine(34) in tRNA(Ile2) + AMP + diphosphate + H(+)
- TmcA, tRNA(Met) C34 N-acetyltransferase TmcA (COG1444; EC 2.3.1.193): THSYN_RS22445 (WP_100921094.1, 740 aa)
  cytidine(34) in elongator tRNA(Met) + acetyl-CoA + ATP + H2O = N(4)-acetylcytidine(34) in elongator tRNA(Met) + ADP + phosphate + CoA + H(+)
- Trm4, tRNA-C34 or C48 C5-methylase Trm4/Trm9 (COG0144; EC:2.1.1.229;EC 2.1.1.-): THSYN_RS14455 (WP_100919757.1, 487 aa), THSYN_RS20610 (WP_100920782.1, 452 aa)
  5-(carboxymethyl)uridine(34) in tRNA + S-adenosyl-L-methionine = 5-(2-methoxy-2-oxoethyl)uridine(34) in tRNA + S-adenosyl-L-homocysteine
- Trm5, tRNA-G37 N-methylase Trm5 (COG2520; EC 2.1.1.228): THSYN_RS02475 (WP_157817411.1, 312 aa)
  guanosine(37) in tRNA + S-adenosyl-L-methionine = N(1)-methylguanosine(37) in tRNA + S-adenosyl-L-homocysteine + H(+)
- Trm7, tRNA-C32/G34 (ribose-2'-O)-methylase Trm7 (COG0293; EC 2.1.1.205): THSYN_RS26145 (WP_100921710.1, 207 aa)
  cytidine(32)/guanosine(34) in tRNA + 2 S-adenosyl-L-methionine = 2'-O-methylcytidine(32)/2'-O-methylguanosine(34) in tRNA + 2 S-adenosyl-L-homocysteine + 2 H(+)
- TrmA, tRNA/tmRNA/rRNA uracil-C5-methylase, TrmA/RlmC/RlmD family (COG2265; EC 2.1.1.35;EC 2.1.1.189;EC 2.1.1.190): THSYN_RS19790 (WP_100920641.1, 440 aa)
  uridine(54) in tRNA + S-adenosyl-L-methionine = 5-methyluridine(54) in tRNA + S-adenosyl-L-homocysteine + H(+); uridine(747) in 23S rRNA + S-adenosyl-L-methionine = 5-methyluridine(747) in 23S rRNA + S-adenosyl-L-homocysteine + H(+); uridine(1939) in 23S rRNA + S-adenosyl-L-methionine = 5-methyluridine(1939) in 23S rRNA + S-adenosyl-L-homocysteine + H(+)
- TrmJ, tRNA-C32,U32 (ribose-2'-O)-methylase TrmJ or a related methyltransferase (COG0565; EC 2.1.1.200): THSYN_RS26590 (WP_100921786.1, 275 aa)
  (1) cytidine(32) in tRNA + S-adenosyl-L-methionine = 2'-O-methylcytidine(32) in tRNA + S-adenosyl-L-homocysteine + H(+). (2) uridine(32) in tRNA + S-adenosyl-L-methionine = 2'-O-methyluridine(32) in tRNA + S-adenosyl-L-homocysteine + H(+)
- Dcm, tRNA-C38 C5-methylase DNMT2/TRDMT1 (COG0270; EC 2.1.1.204): THSYN_RS03695 (WP_100917952.1, 380 aa), THSYN_RS24690 (WP_216644620.1, 398 aa)
  cytidine(38) in tRNA + S-adenosyl-L-methionine = 5-methylcytidine(38) in tRNA + S-adenosyl-L-homocysteine + H(+)
- CmoB, tRNA-U34 carboxymethyltransferase CmoB (COG0500; EC 2.5.1.-): THSYN_RS21275 (WP_100920890.1, 279 aa)
- CmoM, tRNA-U34 5-carboxymethoxyuridine methylase CmoM (COG2227; EC:2.1.1.-): THSYN_RS02450 (WP_157817407.1, 223 aa), THSYN_RS07230 (WP_100918539.1, 189 aa), THSYN_RS12295 (WP_100919407.1, 703 aa), THSYN_RS16460 (WP_100920095.1, 245 aa), THSYN_RS16470 (WP_157817737.1, 349 aa), THSYN_RS16715 (WP_100920134.1, 243 aa), THSYN_RS22895 (WP_100921173.1, 323 aa), THSYN_RS23140 (WP_100921215.1, 286 aa), THSYN_RS24530 (WP_100921457.1, 246 aa), THSYN_RS26820 (WP_100921828.1, 408 aa), THSYN_RS28065 (WP_100922030.1, 250 aa), THSYN_RS29010 (WP_100922182.1, 429 aa), THSYN_RS31675 (WP_100923059.1, 245 aa), THSYN_RS36090 (WP_100920931.1, 277 aa)
- TapT, tRNA-U47 aminocarboxypropyltransferase TapT (COG1187; EC:2.5.1.25): THSYN_RS11055 (WP_236848936.1, 289 aa)
  a uridine in tRNA + S-adenosyl-L-methionine = a 3-[(3S)-3-amino-3-carboxypropyl]uridine in tRNA + S-methyl-5'-thioadenosine + H(+)
- TrmL, tRNA(Leu) C34 or U34 (ribose-2'-O)-methylase TrmL, contains SPOUT domain (COG0219; EC 2.1.1.207): THSYN_RS00075 (WP_100917332.1, 158 aa)
  (1) cytidine(34) in tRNA + S-adenosyl-L-methionine = 2'-O-methylcytidine(34) in tRNA + S-adenosyl-L-homocysteine + H(+). (2) 5-carboxymethylaminomethyluridine(34) in tRNA(Leu) + S-adenosyl-L-methionine = 5-carboxymethylaminomethyl-2'-O-methyluridine(34) in tRNA(Leu) + S-adenosyl-L-homocysteine + H(+)
- TrmN6, tRNA1(Val) A37 N6-methylase TrmN6 (COG4123; EC 2.1.1.223): THSYN_RS24820 (WP_236848678.1, 501 aa)
  adenosine(37) in tRNA1(Val) + S-adenosyl-L-methionine = N(6)-methyladenosine(37) in tRNA1(Val) + S-adenosyl-L-homocysteine + H(+)
- TrmO, tRNA (Thr-GGU) A37 N6-methylase (COG1720; EC 2.1.1.-): THSYN_RS26715 (WP_100921807.1, 240 aa)
- TrmR, tRNA 5-hydroxyU34 O-methylase TrmR/YrrM (COG4122; EC 2.1.1.-): THSYN_RS05790 (WP_157817482.1, 261 aa), THSYN_RS07240 (WP_100918541.1, 243 aa)
- Trm14, tRNA-G6 N2-methylase Trm14 (COG0116; EC 2.1.1.256): THSYN_RS11085 (WP_100919198.1, 717 aa)
  guanosine(6) in tRNA + S-adenosyl-L-methionine = N(2)-methylguanosine(6) in tRNA + S-adenosyl-L-homocysteine + H(+)
- TruA, tRNA-U38,U39,U40 pseudouridine synthase TruA (COG0101; EC 5.4.99.12): THSYN_RS10905 (WP_100919168.1, 260 aa)
  uridine(38/39/40) in tRNA = pseudouridine(38/39/40) in tRNA
- TruB, tRNA-U55 pseudouridine synthase TruB (COG0130; EC 5.4.99.25): THSYN_RS09430 (WP_236848839.1, 308 aa)
  uridine(55) in tRNA = pseudouridine(55) in tRNA
- TruD, tRNA(Glu) U13 pseudouridine synthase TruD (COG0585; EC 5.4.99.27): THSYN_RS20360 (WP_100920738.1, 353 aa)
  uridine(13) in tRNA = pseudouridine(13) in tRNA
Not found in this genome: MiaE (COG4445), Bud32 (COG3642), Pcc1 (COG2892), Trm11 (COG1041), MnmC (COG4121), CCA1 (COG1746), Cgi121 (COG1617), Gcd14 (COG2519), Pus10 (COG1258), SEN2 (COG1676), SelU (COG2603), Tan1 (COG1818), TiaS (COG1571), TmcAL (COG1323), Trl1 (COG5324), TrmFO (COG1206), TrmK (COG2384), TrmY (COG1901), Trm1 (COG1867), Trm10 (COG2419), Tyw1 (COG0731), Tyw3 (COG1590),  (COG2117)
